Organism: Beta vulgaris subsp. vulgaris
Source: MapMan bin assignment (MapMan store resource 534)

Genes assigned to this bin (1):
- bv8_195930_sasq

MapMan bin: Coenzyme metabolism > iron-sulfur cluster assembly machinery > plastidial SUF system > transfer phase > scaffold protein (HCF101)
Identifier: 7.11.1.2.3
Parent bin: Coenzyme metabolism > iron-sulfur cluster assembly machinery > plastidial SUF system > transfer phase
